# Carbohydrate metabolism > starch metabolism > biosynthesis > ISA1-ISA2 isoamylase-type starch debranching complex > component ISA2

Organism: Triticum dicoccoides
Source: MapMan bin assignment (PLAZA 5.0)

Genes assigned to this bin (2):
- LOC119278197 (isoamylase 2, chloroplastic-like)
- LOC119342026 (isoamylase 2, chloroplastic-like)

Identifier: 3.2.2.6.2
Parent bin: Carbohydrate metabolism > starch metabolism > biosynthesis > ISA1-ISA2 isoamylase-type starch debranching complex
